Clusters of the STRING functional association network
Organism: Brevundimonas diminuta
Each line gives the genes, then the name.

CD943_12430, CD943_12410, GCA_000988015_00599, GCA_000988015_00600, GCA_000988015_00601, GCA_000988015_00602, CD943_01535, CD943_01540, CD943_13410, GCA_000988015_01888, GCA_000988015_01889, GCA_000988015_01890, CD943_06255, GCA_000988015_02721 -> Mixed, incl. RepB plasmid partitioning protein, and Pfam phage integrase family
GCA_000988015_00599, GCA_000988015_00600, GCA_000988015_00601, GCA_000988015_00602, CD943_06255 -> RepB plasmid partitioning protein, and Resolvase, N terminal domain
CD943_13410, GCA_000988015_01888, GCA_000988015_01889, GCA_000988015_01890, GCA_000988015_02721 -> Mixed, incl. Cation efflux protein, and Integrase activity
CD943_09925, CD943_09930, CD943_09950, CD943_09955, CD943_09960 -> Mixed, incl. Uracil-DNA glycosylase family 4, and Domain of unknown function (DUF305)
CD943_11925, rbsK, CD943_11410, pyrG, coaX, adk, CD943_16205, tmk, pcm, surE, CD943_01675, ndk, CD943_01820, gmk, CD943_01830, mltG, CD943_10700, nrdB, coaD, CD943_07340, amn, dut, CoaBC -> Mixed, incl. Pyrimidine metabolism, and Coenzyme A metabolic process
GCA_000988015_02171, GCA_000988015_02172, GCA_000988015_02173, GCA_000988015_02174, GCA_000988015_02175 -> Mixed, incl. protein-DNA covalent cross-linking
CD943_14500, CD943_14495, CD943_14490, CD943_14485, CD943_14480 -> Mixed, incl. Lysin motif, and Host cell cytoplasm
pyrG, coaX, adk, CD943_16205, tmk, CD943_01675, ndk, CD943_10700, nrdB, coaD, CD943_07340, dut, CoaBC -> Pyrimidine metabolism, and Coenzyme A metabolic process
CD943_01240, GCA_000988015_01275, CD943_01250, GCA_000988015_02253, GCA_000988015_02254, GCA_000988015_02255, GCA_000988015_02258 -> Mixed, incl. Protein of unknown function, DUF488, and Integrase activity
adk, tmk, CD943_01675, ndk, CD943_10700, nrdB -> Ribonucleoside-diphosphate reductase activity, and Nucleobase-containing compound kinase activity
CD943_12500, CD943_12490, CD943_12125, CD943_12120, CD943_12115, CD943_12110, CD943_12105, CD943_12100, CD943_12095, GCA_000988015_02179, GCA_000988015_02180, GCA_000988015_02184, GCA_000988015_02185, GCA_000988015_02186, GCA_000988015_02187, GCA_000988015_02188, GCA_000988015_02189, GCA_000988015_02190, GCA_000988015_02191, GCA_000988015_02192, GCA_000988015_02193, GCA_000988015_02194, GCA_000988015_02195 -> Mostly uncharacterized, incl. Amidase activity, and Pilus assembly
GCA_000988015_02184, GCA_000988015_02185, GCA_000988015_02186, GCA_000988015_02187, GCA_000988015_02188, GCA_000988015_02189, GCA_000988015_02190, GCA_000988015_02191, GCA_000988015_02192, GCA_000988015_02193, GCA_000988015_02194, GCA_000988015_02195 -> Mixed, incl. Amidase activity, and Sister chromatid cohesion
GCA_000988015_02184, GCA_000988015_02186, GCA_000988015_02187, GCA_000988015_02188, GCA_000988015_02189, GCA_000988015_02190 -> Amidase activity, and Sister chromatid cohesion
CD943_12125, CD943_12120, CD943_12115, CD943_12110, CD943_12105, CD943_12100, CD943_12095 -> Mixed, incl. Pilus assembly, and Amidohydrolase
CD943_14225, CD943_14220, CD943_14215, CD943_14210, cspG_1, CD943_15960, CD943_15970, CD943_01510, CD943_10725, CD943_10735, CD943_10760, CD943_10765, CD943_05505, CD943_05715, CD943_05725, CD943_05730, CD943_05745, CD943_05755, CD943_05760, CD943_05765 -> Mixed, incl. Monooxygenase activity, and Major facilitator, sugar transporter-like
CD943_14225, CD943_14220, CD943_14215, CD943_14210, cspG_1, CD943_01510 -> Mixed, incl. Nitronate monooxygenase, and Cold shock, CspA
CD943_05715, CD943_05725, CD943_05730, CD943_05745, CD943_05755, CD943_05760, CD943_05765 -> Mixed, incl. Haloacid dehalogenase-like hydrolase, and Amidohydrolase
CD943_12390, CD943_12385, CD943_12380, CD943_12375, GCA_000988015_01154, GCA_000988015_01155, rmuC, GCA_000988015_01538, CD943_10420, CD943_10425, GCA_000988015_01891, GCA_000988015_01892, GCA_000988015_01893, GCA_000988015_02916, GCA_000988015_02917, GCA_000988015_02919, GCA_000988015_02920, GCA_000988015_02921, GCA_000988015_02922, GCA_000988015_02923, GCA_000988015_02924, GCA_000988015_02925, GCA_000988015_02926 -> Mixed, incl. Helix-turn-helix XRE-family like proteins, and HipA N-terminal domain
GCA_000988015_01154, GCA_000988015_01155, rmuC, GCA_000988015_01538, CD943_10420, CD943_10425, GCA_000988015_02916, GCA_000988015_02917, GCA_000988015_02919, GCA_000988015_02920, GCA_000988015_02921, GCA_000988015_02922, GCA_000988015_02923, GCA_000988015_02924, GCA_000988015_02925, GCA_000988015_02926 -> Mostly uncharacterized, incl. HipA N-terminal domain, and Peptidase C39 family
GCA_000988015_01154, GCA_000988015_01155, rmuC, GCA_000988015_01538, CD943_10420, CD943_10425, GCA_000988015_02916, GCA_000988015_02917 -> Mixed, incl. HipA N-terminal domain, and Uncharacterized protein YbaP-like
GCA_000988015_02919, GCA_000988015_02920, GCA_000988015_02921, GCA_000988015_02922, GCA_000988015_02923 -> Mixed, incl. Peptidase C39 family, and Negative regulation of catalytic activity
GCA_000988015_00414, CD943_03820, CD943_03815, GCA_000988015_00526, CD943_03805, CD943_03800, CD943_03795, GCA_000988015_01182, GCA_000988015_01183, GCA_000988015_01185, GCA_000988015_01186, GCA_000988015_01788, CD943_02325, CD943_05550, GCA_000988015_02034, CD943_07580, CD943_07585, GCA_000988015_02810, GCA_000988015_02811, CD943_00140 -> Mostly uncharacterized, incl. HupE / UreJ protein, and Metal-sensitive transcriptional repressor
GCA_000988015_00414, CD943_03820, CD943_03815, GCA_000988015_00526, CD943_03805, CD943_03800, CD943_03795, GCA_000988015_01788, CD943_02325, CD943_07580, CD943_07585, GCA_000988015_02810, GCA_000988015_02811 -> Mixed, incl. HupE / UreJ protein, and Metal-sensitive transcriptional repressor
CD943_03820, CD943_03815, CD943_03805, GCA_000988015_02810, GCA_000988015_02811 -> HupE / UreJ protein, and Major facilitator superfamily
GCA_000988015_00414, GCA_000988015_01788, CD943_02325, CD943_07580, CD943_07585 -> Mixed, incl. Endonuclease/exonuclease/phosphatase, and Alpha/beta hydrolase family
GCA_000988015_01182, GCA_000988015_01183, GCA_000988015_01185, GCA_000988015_01186, CD943_05550, GCA_000988015_02034, CD943_00140 -> Mixed, incl. Oxo-acid-lyase activity, and Sodium Bile acid symporter family
CD943_05635, CD943_05640, CD943_05645, GCA_000988015_02403, GCA_000988015_02404, GCA_000988015_02405, GCA_000988015_02406, GCA_000988015_02407, GCA_000988015_02409, GCA_000988015_02410, GCA_000988015_02411, GCA_000988015_02412 -> Mostly uncharacterized, incl. ROS/MUCR transcriptional regulator protein, and SpoU rRNA Methylase family
GCA_000988015_02403, GCA_000988015_02404, GCA_000988015_02405, GCA_000988015_02406, GCA_000988015_02407 -> Mixed, incl. ROS/MUCR transcriptional regulator protein, and Choline metabolic process
CD943_15450, GCA_000988015_00655, GCA_000988015_00656, CD943_07255, CD943_15435, CD943_15430, GCA_000988015_01586, CD943_10660, CD943_10665, CD943_10670, CD943_10675 -> Mixed, incl. Sporulation, and Peptidase C39 family
GCA_000988015_00655, GCA_000988015_00656, CD943_07255, CD943_15435, CD943_15430 -> Sporulation, and Alpha/beta hydrolase family
GCA_000988015_01586, CD943_10660, CD943_10665, CD943_10670, CD943_10675 -> Mixed, incl. Peptidase C39 family, and Hydrolase activity, acting on carbon-nitrogen (but not peptide) bonds
CD943_12175, CD943_12170, CD943_12165, CD943_12160, CD943_12155 -> Mixed, incl. Protein of unknown function DUF885, and DNA integration
CD943_15855, CD943_15860, CD943_15865, CD943_15875, mntP, GCA_000988015_02383, GCA_000988015_02905, GCA_000988015_02906, GCA_000988015_02907, GCA_000988015_02908, GCA_000988015_02909, GCA_000988015_02910, GCA_000988015_02911, GCA_000988015_02913, GCA_000988015_02914, GCA_000988015_02915, cysQ -> Mixed, incl. TonB, C-terminal, and Negative regulation of catalytic activity
GCA_000988015_02905, GCA_000988015_02906, GCA_000988015_02907, GCA_000988015_02908, GCA_000988015_02909, GCA_000988015_02910, GCA_000988015_02911, GCA_000988015_02913, GCA_000988015_02914, GCA_000988015_02915 -> Mixed, incl. Negative regulation of catalytic activity
GCA_000988015_02907, GCA_000988015_02908, GCA_000988015_02909, GCA_000988015_02910, GCA_000988015_02911 -> Mixed, incl. Negative regulation of catalytic activity
CD943_15855, CD943_15860, CD943_15865, CD943_15875, cysQ -> TonB, C-terminal, and Nucleotidase activity
CD943_03000, GCA_000988015_00565, CD943_14725, CD943_00930, CD943_00935, CD943_00940, GCA_000988015_02716 -> Mixed, incl. Manganese ion transport, and Cupin 2, conserved barrel
CD943_02295, CD943_02300, cwlK, CD943_02310, CD943_02315 -> Mixed, incl. Viral process
CD943_11925, rbsK, CD943_11410, pcm, surE, amn -> Mixed, incl. Purine-containing compound salvage, and Nucleotidase activity
GCA_000988015_02396, GCA_000988015_02397, GCA_000988015_02398, GCA_000988015_02399, GCA_000988015_02400, GCA_000988015_02401 -> Mixed, incl. Viral process, and Porin activity
